RNA polymerase - Lactobacillus helsingborgensis
KEGG pathway lhs03020
Organism: Lactobacillus helsingborgensis (Prokaryotes > Bacteria > Bacilli > Lactobacillus)
The steps and any description are KEGG's general ones. This genome's genes are matched to them by orthology.
Class: Genetic Information Processing > Transcription

## Genes
- rpoB (DLD54_06785): DNA-directed RNA polymerase subunit beta [K03043; EC 2.7.7.6]
- rpoC (DLD54_06780): DNA-directed RNA polymerase subunit beta' [K03046; EC 2.7.7.6]
- DLD54_06620: DNA-directed RNA polymerase subunit alpha [K03040; EC 2.7.7.6]
- DLD54_05415: DNA-directed RNA polymerase subunit omega [K03060; EC 2.7.7.6]
- DLD54_07065: DNA-directed RNA polymerase subunit delta [K03048]
